# Chromatin organisation > post-translational histone modification > histone acetylation > HD1-type histone deacetylase family > class-I histone deacetylase activities > HDA9-PWR deacetylation complex > component HOS15

Organism: Marchantia polymorpha
Source: MapMan bin assignment (MapMan store resource 538)

Genes assigned to this bin (1):
- mapoly0104s0042

Identifier: 12.3.2.3.1.1.3
Parent bin: Chromatin organisation > post-translational histone modification > histone acetylation > HD1-type histone deacetylase family > class-I histone deacetylase activities > HDA9-PWR deacetylation complex
